Organism: Paracoccus laeviglucosivorans. Proteins placed by automatic annotation (unreviewed entries).

Other members. Genes: SAMN06265221_105192 (A0A521CVJ1)

Pathway: alginate biosynthesis (glycan biosynthesis) in Paracoccus laeviglucosivorans.
